Lipoprotein biosynthesis (N-acyl transfer) in Spiribacter salinus M19-40

Class: Protein modification. Proteins placed by automatic annotation (unreviewed entries).

Member: apolipoprotein N-acyltransferase (EC 2.3.1.269). Genes: lnt (SPISAL_07270, R4VPY0)
  N-terminal S-1,2-diacyl-sn-glyceryl-L-cysteinyl-[lipoprotein] + a glycerophospholipid = N-acyl-S-1,2-diacyl-sn-glyceryl-L-cysteinyl-[lipoprotein] + a 2-acyl-sn-glycero-3-phospholipid + H(+) [RHEA:48228]
